Organism: Salix purpurea
Source: PlantRegMap
Method: promoter motif matches that lie in conserved elements or pass the FunTFBS conservation filter

Targets with a functional binding site (FunTFBS) (107):
SapurV1A.0001s1040, SapurV1A.0001s2150, SapurV1A.0003s0340, SapurV1A.0004s0710, SapurV1A.0004s1050, SapurV1A.0006s0980, SapurV1A.0010s1140, SapurV1A.0014s0740, SapurV1A.0035s0090, SapurV1A.0037s0180, SapurV1A.0038s0580, SapurV1A.0041s0010, SapurV1A.0041s0160, SapurV1A.0042s0190, SapurV1A.0053s0480, SapurV1A.0053s0650, SapurV1A.0053s0660, SapurV1A.0058s0540, SapurV1A.0059s0170, SapurV1A.0059s0780, SapurV1A.0062s0400, SapurV1A.0067s0210, SapurV1A.0069s0410, SapurV1A.0079s0320, SapurV1A.0081s0590,
SapurV1A.0085s0350, SapurV1A.0086s0090, SapurV1A.0086s0270, SapurV1A.0094s0230, SapurV1A.0094s0240, SapurV1A.0099s0380, SapurV1A.0100s0260, SapurV1A.0105s0030, SapurV1A.0105s0260, SapurV1A.0113s0030, SapurV1A.0135s0560, SapurV1A.0137s0260, SapurV1A.0139s0380, SapurV1A.0145s0460, SapurV1A.0153s0150, SapurV1A.0154s0220, SapurV1A.0167s0110, SapurV1A.0167s0120, SapurV1A.0178s0130, SapurV1A.0182s0110, SapurV1A.0196s0400, SapurV1A.0197s0190, SapurV1A.0203s0280, SapurV1A.0218s0500, SapurV1A.0231s0100,
SapurV1A.0235s0110, SapurV1A.0237s0280, SapurV1A.0248s0320, SapurV1A.0251s0020, SapurV1A.0253s0080, SapurV1A.0261s0280, SapurV1A.0269s0270, SapurV1A.0272s0020, SapurV1A.0275s0160, SapurV1A.0287s0020, SapurV1A.0288s0150, SapurV1A.0291s0180, SapurV1A.0324s0180, SapurV1A.0325s0250, SapurV1A.0351s0010, SapurV1A.0368s0300, SapurV1A.0378s0180, SapurV1A.0405s0080, SapurV1A.0421s0090, SapurV1A.0446s0160, SapurV1A.0469s0060, SapurV1A.0473s0160, SapurV1A.0486s0130, SapurV1A.0493s0260, SapurV1A.0518s0130,
SapurV1A.0586s0080, SapurV1A.0607s0220, SapurV1A.0667s0060, SapurV1A.0678s0080, SapurV1A.0711s0110, SapurV1A.0722s0110, SapurV1A.0728s0040, SapurV1A.0767s0040, SapurV1A.0796s0070, SapurV1A.0854s0070, SapurV1A.0896s0100, SapurV1A.0923s0210, SapurV1A.1026s0030, SapurV1A.1083s0140, SapurV1A.1095s0110, SapurV1A.1103s0010, SapurV1A.1349s0050, SapurV1A.1368s0040, SapurV1A.1406s0040, SapurV1A.1503s0040, SapurV1A.1545s0060, SapurV1A.1686s0090, SapurV1A.1728s0030, SapurV1A.1965s0010, SapurV1A.2041s0030,
SapurV1A.2212s0020, SapurV1A.2273s0040, SapurV1A.2273s0050, SapurV1A.2327s0020, SapurV1A.2600s0030, SapurV1A.3081s0020, SapurV1A.3132s0010

Targets with a motif in a conserved element (272):
SapurV1A.0001s0110, SapurV1A.0001s0500, SapurV1A.0003s0870, SapurV1A.0004s1260, SapurV1A.0005s0780, SapurV1A.0006s0330, SapurV1A.0007s0040, SapurV1A.0007s0940, SapurV1A.0009s0380, SapurV1A.0010s0710, SapurV1A.0011s0080, SapurV1A.0013s0240, SapurV1A.0013s0760, SapurV1A.0016s0030, SapurV1A.0016s0900, SapurV1A.0016s0980, SapurV1A.0018s0200, SapurV1A.0021s0310, SapurV1A.0022s0150, SapurV1A.0027s0350, SapurV1A.0029s0180, SapurV1A.0030s0450, SapurV1A.0034s0170, SapurV1A.0036s0600, SapurV1A.0036s1000,
SapurV1A.0037s0100, SapurV1A.0037s0530, SapurV1A.0039s0360, SapurV1A.0039s0370, SapurV1A.0042s0180, SapurV1A.0042s0230, SapurV1A.0042s0260, SapurV1A.0043s0140, SapurV1A.0044s0100, SapurV1A.0045s0110, SapurV1A.0045s0250, SapurV1A.0050s0400, SapurV1A.0052s0080, SapurV1A.0052s0100, SapurV1A.0054s0270, SapurV1A.0055s0160, SapurV1A.0056s0540, SapurV1A.0060s0070, SapurV1A.0060s0520, SapurV1A.0060s0700, SapurV1A.0061s0430, SapurV1A.0061s0480, SapurV1A.0063s0370, SapurV1A.0064s0190, SapurV1A.0064s0210,
SapurV1A.0067s0420, SapurV1A.0069s0020, SapurV1A.0069s0070, SapurV1A.0071s0440, SapurV1A.0073s0440, SapurV1A.0078s0410, SapurV1A.0079s0150, SapurV1A.0080s0290, SapurV1A.0083s0060, SapurV1A.0090s0780, SapurV1A.0090s0800, SapurV1A.0091s0110, SapurV1A.0091s0220, SapurV1A.0091s0230, SapurV1A.0093s0440, SapurV1A.0096s0310, SapurV1A.0111s0100, SapurV1A.0113s0110, SapurV1A.0113s0310, SapurV1A.0117s0420, SapurV1A.0119s0040, SapurV1A.0119s0410, SapurV1A.0130s0320, SapurV1A.0133s0170, SapurV1A.0133s0230,
SapurV1A.0135s0330, SapurV1A.0149s0240, SapurV1A.0153s0040, SapurV1A.0158s0230, SapurV1A.0166s0470, SapurV1A.0175s0060, SapurV1A.0176s0110, SapurV1A.0177s0230, SapurV1A.0188s0060, SapurV1A.0189s0300, SapurV1A.0189s0310, SapurV1A.0189s0330, SapurV1A.0194s0040, SapurV1A.0198s0080, SapurV1A.0200s0050, SapurV1A.0200s0130, SapurV1A.0201s0260, SapurV1A.0202s0160, SapurV1A.0205s0180, SapurV1A.0208s0230, SapurV1A.0210s0010, SapurV1A.0213s0090, SapurV1A.0213s0430, SapurV1A.0216s0370, SapurV1A.0218s0010,
SapurV1A.0223s0280, SapurV1A.0233s0250, SapurV1A.0235s0280, SapurV1A.0236s0270, SapurV1A.0239s0380, SapurV1A.0240s0020, SapurV1A.0240s0190, SapurV1A.0242s0150, SapurV1A.0242s0170, SapurV1A.0246s0090, SapurV1A.0248s0220, SapurV1A.0250s0150, SapurV1A.0261s0080, SapurV1A.0261s0290, SapurV1A.0263s0120, SapurV1A.0267s0260, SapurV1A.0267s0280, SapurV1A.0269s0130, SapurV1A.0277s0020, SapurV1A.0283s0050, SapurV1A.0284s0110, SapurV1A.0292s0230, SapurV1A.0299s0190, SapurV1A.0307s0180, SapurV1A.0311s0060,
SapurV1A.0319s0110, SapurV1A.0319s0120, SapurV1A.0320s0030, SapurV1A.0322s0240, SapurV1A.0336s0030, SapurV1A.0338s0160, SapurV1A.0341s0070, SapurV1A.0352s0190, SapurV1A.0359s0340, SapurV1A.0364s0090, SapurV1A.0377s0040, SapurV1A.0379s0310, SapurV1A.0379s0330, SapurV1A.0381s0180, SapurV1A.0383s0050, SapurV1A.0385s0080, SapurV1A.0387s0170, SapurV1A.0389s0020, SapurV1A.0392s0060, SapurV1A.0393s0070, SapurV1A.0418s0090, SapurV1A.0429s0180, SapurV1A.0439s0130, SapurV1A.0450s0190, SapurV1A.0450s0240,
SapurV1A.0450s0250, SapurV1A.0458s0050, SapurV1A.0474s0260, SapurV1A.0477s0080, SapurV1A.0480s0090, SapurV1A.0490s0020, SapurV1A.0499s0200, SapurV1A.0504s0010, SapurV1A.0507s0090, SapurV1A.0507s0100, SapurV1A.0516s0050, SapurV1A.0516s0060, SapurV1A.0516s0170, SapurV1A.0518s0070, SapurV1A.0521s0140, SapurV1A.0529s0140, SapurV1A.0536s0060, SapurV1A.0541s0050, SapurV1A.0542s0130, SapurV1A.0554s0060, SapurV1A.0557s0280, SapurV1A.0573s0180, SapurV1A.0573s0210, SapurV1A.0629s0010, SapurV1A.0629s0060,
SapurV1A.0632s0160, SapurV1A.0633s0210, SapurV1A.0650s0090, SapurV1A.0651s0020, SapurV1A.0668s0060, SapurV1A.0673s0140, SapurV1A.0675s0020, SapurV1A.0675s0030, SapurV1A.0690s0190, SapurV1A.0690s0200, SapurV1A.0699s0060, SapurV1A.0699s0290, SapurV1A.0709s0060, SapurV1A.0717s0130, SapurV1A.0734s0010, SapurV1A.0734s0030, SapurV1A.0755s0200, SapurV1A.0766s0050, SapurV1A.0768s0090, SapurV1A.0772s0040, SapurV1A.0772s0160, SapurV1A.0776s0140, SapurV1A.0790s0150, SapurV1A.0801s0220, SapurV1A.0817s0090,
SapurV1A.0828s0040, SapurV1A.0828s0060, SapurV1A.0830s0010, SapurV1A.0848s0040, SapurV1A.0863s0070, SapurV1A.0879s0100, SapurV1A.0925s0060, SapurV1A.0933s0200, SapurV1A.0948s0120, SapurV1A.0970s0120, SapurV1A.0984s0050, SapurV1A.0986s0020, SapurV1A.1022s0060, SapurV1A.1030s0050, SapurV1A.1039s0010, SapurV1A.1039s0030, SapurV1A.1043s0010, SapurV1A.1057s0050, SapurV1A.1086s0070, SapurV1A.1088s0050, SapurV1A.1097s0040, SapurV1A.1118s0100, SapurV1A.1122s0080, SapurV1A.1154s0080, SapurV1A.1188s0070,
SapurV1A.1213s0070, SapurV1A.1226s0070, SapurV1A.1260s0040, SapurV1A.1264s0020, SapurV1A.1310s0080, SapurV1A.1382s0050, SapurV1A.1428s0060, SapurV1A.1463s0030, SapurV1A.1483s0080, SapurV1A.1488s0030, SapurV1A.1538s0020, SapurV1A.1549s0040, SapurV1A.1637s0030, SapurV1A.1662s0010, SapurV1A.1759s0030, SapurV1A.1790s0040, SapurV1A.1801s0030, SapurV1A.1879s0010, SapurV1A.1977s0010, SapurV1A.2033s0050, SapurV1A.2062s0030, SapurV1A.2075s0030, SapurV1A.2077s0030, SapurV1A.2087s0020, SapurV1A.2122s0030,
SapurV1A.2187s0020, SapurV1A.2317s0030, SapurV1A.2332s0010, SapurV1A.2357s0020, SapurV1A.2470s0020, SapurV1A.2581s0030, SapurV1A.2600s0010, SapurV1A.2723s0010, SapurV1A.2857s0010, SapurV1A.2887s0030, SapurV1A.2919s0040, SapurV1A.2969s0010, SapurV1A.3246s0010, SapurV1A.3510s0010, SapurV1A.3517s0020, SapurV1A.3521s0030, SapurV1A.3561s0010, SapurV1A.3590s0010, SapurV1A.3740s0020, SapurV1A.3827s0020, SapurV1A.3886s0010, SapurV1A.4177s0010

Regulon: SapurV1A.0650s0090 targets
